Organism: Fictibacillus arsenicus. Proteins placed by automatic annotation (unreviewed entries).

Member: thymidylate synthase (EC 2.1.1.45). Genes: thyA (ABE41_015650, A0A1B1Z7P6)
  dUMP + (6R)-5,10-methylene-5,6,7,8-tetrahydrofolate = 7,8-dihydrofolate + dTMP [RHEA:12104]

Pathway: dTTP biosynthesis (pyrimidine metabolism) in Fictibacillus arsenicus.
